A KEGG organism pathway
Organism: Sinorhizobium garamanticum (Prokaryotes > Bacteria > Alphaproteobacteria > Sinorhizobium)
Genes are placed on KEGG's reference pathway by orthology. The organism may not use every step.

Reaction sequence 1:
1) D-Fructose 6-phosphate => D-Glucosamine 6-phosphate. L-Glutamine + D-Fructose 6-phosphate <=> L-Glutamate + D-Glucosamine 6-phosphate (R00768, EC 2.6.1.16). Catalysed by glutamine---fructose-6-phosphate transaminase (isomerizing): PZN02_001060, glmS (PZN02_003481), glmS (PZN02_006020).
2) D-Glucosamine 6-phosphate <=> alpha-D-Glucosamine 1-phosphate. alpha-D-Glucosamine 1-phosphate <=> D-Glucosamine 6-phosphate (R02060, EC 5.4.2.10). Catalysed by phosphoglucosamine mutase: glmM (PZN02_001832).
3) alpha-D-Glucosamine 1-phosphate => N-Acetyl-alpha-D-glucosamine 1-phosphate. Acetyl-CoA + alpha-D-Glucosamine 1-phosphate <=> CoA + N-Acetyl-alpha-D-glucosamine 1-phosphate (R05332, EC 2.3.1.157). Catalysed by bifunctional UDP-N-acetylglucosamine pyrophosphorylase / glucosamine-1-phosphate N-acetyltransferase: glmU (PZN02_003482).
4) N-Acetyl-alpha-D-glucosamine 1-phosphate => UDP-N-acetyl-alpha-D-glucosamine. UTP + N-Acetyl-alpha-D-glucosamine 1-phosphate <=> Diphosphate + UDP-N-acetyl-alpha-D-glucosamine (R00416, EC 2.7.7.23). Catalysed by bifunctional UDP-N-acetylglucosamine pyrophosphorylase / glucosamine-1-phosphate N-acetyltransferase: glmU.
5) UDP-N-acetyl-alpha-D-glucosamine => UDP-N-acetyl-3-(1-carboxyvinyl)-D-glucosamine. Phosphoenolpyruvate + UDP-N-acetyl-alpha-D-glucosamine <=> UDP-N-acetyl-3-(1-carboxyvinyl)-D-glucosamine + Orthophosphate (R00660, EC 2.5.1.7). Catalysed by UDP-N-acetylglucosamine 1-carboxyvinyltransferase: murA (PZN02_000627).
6) UDP-N-acetyl-3-(1-carboxyvinyl)-D-glucosamine => UDP-N-acetylmuramate. UDP-N-acetylmuramate + NAD+ <=> UDP-N-acetyl-3-(1-carboxyvinyl)-D-glucosamine + NADH + H+ (R03191, EC 1.3.1.98). Catalysed by UDP-N-acetylmuramate dehydrogenase: murB (PZN02_002510). Alternatively: UDP-N-acetylmuramate + NADP+ <=> UDP-N-acetyl-3-(1-carboxyvinyl)-D-glucosamine + NADPH + H+ (R03192, EC 1.3.1.98). Catalysed by UDP-N-acetylmuramate dehydrogenase: murB.

Reaction sequence 2:
1) alpha-D-Glucose => alpha-D-Glucose 6-phosphate. ATP + alpha-D-Glucose <=> ADP + alpha-D-Glucose 6-phosphate (R01786, EC 2.7.1.2). Catalysed by glucokinase: PZN02_001097.
2) alpha-D-Glucose 6-phosphate <=> D-Glucose 1-phosphate. D-Glucose 1-phosphate <=> alpha-D-Glucose 6-phosphate (R00959, EC 5.4.2.2). Catalysed by phosphoglucomutase: PZN02_001712.
3) D-Glucose 1-phosphate <=> UDP-glucose. UTP + D-Glucose 1-phosphate <=> Diphosphate + UDP-glucose (R00289, EC 2.7.7.9). Catalysed by UTP--glucose-1-phosphate uridylyltransferase: galU (PZN02_001750), PZN02_004377.

Reaction sequence 3:
1) UDP-glucose => UDP-glucuronate. UDP-glucose + H2O + 2 NAD+ <=> UDP-glucuronate + 2 NADH + 2 H+ (R00286, EC 1.1.1.22). Catalysed by UDPglucose 6-dehydrogenase: rkpK (PZN02_000044).
2) UDP-glucuronate => UDP-D-xylose. UDP-glucuronate <=> UDP-D-xylose + CO2 (R01384, EC 4.1.1.35). Catalysed by UDP-glucuronate decarboxylase: PZN02_004154.
3) UDP-D-xylose <=> UDP-L-arabinose. UDP-L-arabinose <=> UDP-D-xylose (R01473, EC 5.1.3.5). Catalysed by UDP-arabinose 4-epimerase: galE (PZN02_004153).

Reaction sequence 4:
1) D-Fructose 6-phosphate <=> D-Mannose 6-phosphate. D-Mannose 6-phosphate <=> D-Fructose 6-phosphate (R00772, EC 5.3.1.8). Catalysed by mannose-6-phosphate isomerase: pmi (PZN02_001549).
2) D-Mannose 6-phosphate <=> D-Mannose 1-phosphate (R01818, EC 5.4.2.8). Catalysed by phosphomannomutase: PZN02_005052.
3) D-Mannose 1-phosphate <=> GDP-mannose. GTP + D-Mannose 1-phosphate <=> Diphosphate + GDP-mannose (R00885, EC 2.7.7.13). Catalysed by mannose-1-phosphate guanylyltransferase: PZN02_005051.

Reaction sequence 5 (genes listed for only part of it):
1) 1,6-Anhydro-N-acetyl-beta-muramate => N-Acetylmuramic acid 6-phosphate. ATP + 1,6-Anhydro-N-acetyl-beta-muramate + H2O <=> ADP + N-Acetylmuramic acid 6-phosphate (R12755, EC 2.7.1.170). Catalysed by anhydro-N-acetylmuramic acid kinase: PZN02_003362.
2) N-Acetylmuramic acid 6-phosphate => N-Acetylmuramate. Reaction R11785. No gene is listed for this step.
3) N-Acetylmuramate => N-Acetylmuramic acid alpha-1-phosphate. N-Acetylmuramate + ATP <=> N-Acetylmuramic acid alpha-1-phosphate + ADP (R11024, EC 2.7.1.221). Catalysed by N-acetylmuramate 1-kinase: tsaE (PZN02_001212).
4) N-Acetylmuramic acid alpha-1-phosphate => UDP-N-acetylmuramate. N-Acetylmuramic acid alpha-1-phosphate + UTP <=> UDP-N-acetylmuramate + Diphosphate (R11025, EC 2.7.7.99). Catalysed by N-acetyl-alpha-D-muramate 1-phosphate uridylyltransferase: PZN02_001213.

Further reactions:
* UDP-glucuronate <=> UDP-D-galacturonate (R01385, EC 5.1.3.6). Catalysed by UDP-glucuronate 4-epimerase: PZN02_000043.
* UDP-glucose <=> UDP-alpha-D-galactose (R00291, EC 5.1.3.2). Catalysed by UDP-glucose 4-epimerase: galE (PZN02_000662), galE (PZN02_004361), galE (PZN02_005043).
* UDP-N-acetyl-alpha-D-glucosamine <=> UDP-N-acetyl-D-mannosamine (R00420, EC 5.1.3.14). Catalysed by UDP-N-acetylglucosamine 2-epimerase (non-hydrolysing): wecB (PZN02_004681).
* N-Acetyl-D-mannosamine => N-Acetyl-D-mannosamine 6-phosphate. ATP + N-Acetyl-D-mannosamine <=> ADP + N-Acetyl-D-mannosamine 6-phosphate (R02705, EC 2.7.1.60). Catalysed by N-acetylmannosamine-6-phosphate 2-epimerase / N-acetylmannosamine kinase: PZN02_004389.
* N-Acetyl-D-mannosamine 6-phosphate <=> N-Acetyl-D-glucosamine 6-phosphate. N-Acetyl-D-glucosamine 6-phosphate <=> N-Acetyl-D-mannosamine 6-phosphate (R02087, EC 5.1.3.9). Catalysed by N-acetylmannosamine-6-phosphate 2-epimerase / N-acetylmannosamine kinase: PZN02_004389.
* N-Acetyl-D-glucosamine 6-phosphate => D-Glucosamine 6-phosphate. N-Acetyl-D-glucosamine 6-phosphate + H2O <=> D-Glucosamine 6-phosphate + Acetate (R02059, EC 3.5.1.25). Catalysed by N-acetylglucosamine-6-phosphate deacetylase: nagA (PZN02_001059).
* N-Acetyl-D-glucosamine => N-Acetyl-alpha-D-glucosamine 1-phosphate. N-Acetyl-D-glucosamine + ATP <=> N-Acetyl-alpha-D-glucosamine 1-phosphate + ADP (R08968, EC 2.7.1.162, 2.7.1.-). Catalysed by N-acetylmuramate 1-kinase: tsaE.
* D-Glucosamine => D-Glucosamine 6-phosphate. ATP + D-Glucosamine <=> ADP + D-Glucosamine 6-phosphate (R01961, EC 2.7.1.8). Catalysed by glucosamine kinase: PZN02_001062.
* Chitobiose => N-Acetyl-D-glucosamine. Chitobiose + H2O <=> 2 N-Acetyl-D-glucosamine (R00022, EC 3.2.1.52). Catalysed by beta-N-acetylhexosaminidase: nagZ (PZN02_003592); hexosaminidase: PZN02_005832.
* N-Acetylmuramic acid 6-phosphate <=> N-Acetyl-D-glucosamine 6-phosphate. (R)-Lactate + N-Acetyl-D-glucosamine 6-phosphate <=> N-Acetylmuramic acid 6-phosphate + H2O (R08555, EC 4.2.1.126). Catalysed by N-acetylmuramic acid 6-phosphate etherase: PZN02_001063.
* alpha-D-Glucose 6-phosphate <=> beta-D-Fructose 6-phosphate (R02740, EC 5.3.1.9). Catalysed by glucose-6-phosphate isomerase: pgi (PZN02_000730).
* alpha-D-Glucose 6-phosphate <=> D-Fructose 6-phosphate (R13199, EC 5.3.1.9). Catalysed by glucose-6-phosphate isomerase: pgi.
* D-Glucose 1-phosphate <=> ADP-glucose. ATP + D-Glucose 1-phosphate <=> Diphosphate + ADP-glucose (R00948, EC 2.7.7.27). Catalysed by glucose-1-phosphate adenylyltransferase: glgC (PZN02_001714).
* D-Glucose 1-phosphate <=> CDP-glucose. CTP + D-Glucose 1-phosphate <=> Diphosphate + CDP-glucose (R00956, EC 2.7.7.33). Catalysed by glucose-1-phosphate cytidylyltransferase: rfbF (PZN02_002221), rfbF (PZN02_005106).
* D-Glucose 1-phosphate => dTDP-glucose. dTTP + D-Glucose 1-phosphate <=> Diphosphate + dTDP-glucose (R02328, EC 2.7.7.24). Catalysed by glucose-1-phosphate thymidylyltransferase: rfbA (PZN02_004259), rfbA (PZN02_004862).
* UDP-glucose => UDP-6-sulfoquinovose. UDP-glucose + Sulfite <=> UDP-6-sulfoquinovose + H2O (R05775, EC 3.13.1.1). Catalysed by UDP-sulfoquinovose synthase: PZN02_001819.
* 1,4-beta-D-Xylan => D-Xylose. D-Xylose + 1,4-beta-D-Xylan <=> 1,4-beta-D-Xylan + H2O (R01433, EC 3.2.1.37). Catalysed by xylan 1,4-beta-xylosidase: PZN02_003184.
* Arabinan => L-Arabinose. Arabinan + H2O <=> Arabinan + L-Arabinose (R01762, EC 3.2.1.55). Catalysed by alpha-L-arabinofuranosidase: PZN02_005138.
* D-Mannose => D-Mannose 6-phosphate. Protein N(pi)-phospho-L-histidine + D-Mannose <=> Protein histidine + D-Mannose 6-phosphate (R02630, EC 2.7.1.191). Catalysed by mannose PTS system EIIA component: PZN02_001208.
* D-Fructose => D-Fructose 6-phosphate. ATP + D-Fructose <=> ADP + D-Fructose 6-phosphate (R00760, EC 2.7.1.4). Catalysed by fructokinase: PZN02_000731, PZN02_001547.

Compounds on the reference map, across all species:
UDP-glucose; D-Glucose; UDP-N-acetyl-alpha-D-glucosamine; UDP-alpha-D-galactose; D-Fructose 6-phosphate; D-Fructose; GDP-mannose; D-Glucose 1-phosphate; CMP-N-acetylneuraminate; N-Acetyl-D-glucosamine; D-Mannose; UDP-glucuronate; D-Xylose; UDP-D-xylose; D-Glucuronate; UDP-N-acetyl-D-galactosamine; D-Arabinose; L-Arabinose; alpha-D-Glucose; N-Acetylneuraminate; D-Mannose 6-phosphate; GDP-L-fucose; D-Glucosamine; D-Galacturonate; D-Glucosamine 6-phosphate; N-Acetyl-D-glucosamine 6-phosphate; GDP-glucose; alpha-D-Galactose 1-phosphate; Chitin; ADP-glucose; CDP-glucose; UDP-D-galacturonate; D-Mannose 1-phosphate; N-Acetyl-D-mannosamine; alpha-D-Glucose 6-phosphate; Pectin; Chitosan; UDP-L-arabinose; GDP-D-mannuronate; alpha-D-Galactose; Ferricytochrome b5; Ferrocytochrome b5; L-Fucose; UDP-N-acetylmuramate; N-Acetyl-D-galactosamine; UDP-N-acetyl-D-mannosamine; CDP-4-dehydro-6-deoxy-D-glucose; GDP-4-dehydro-6-deoxy-D-mannose; UDP-apiose; Chitobiose; CDP-abequose; UDP-L-rhamnose; GDP-L-galactose; 1,4-beta-D-Xylan; Arabinan; N-Acetylmuramate; GDP-6-deoxy-D-talose; L-Fucose 1-phosphate; GDP-6-deoxy-D-mannose; N-Glycoloyl-neuraminate; CDP-3,6-dideoxy-D-glucose; CDP-3,6-dideoxy-D-mannose; CMP-N-glycoloylneuraminate; UDP-alpha-D-galactofuranose; beta-L-Arabinose 1-phosphate; 1-Phospho-alpha-D-galacturonate; UDP-4-dehydro-6-deoxy-D-glucose; N-Acetyl-D-mannosamine 6-phosphate; CDP-4-dehydro-3,6-dideoxy-D-glucose; N-Acetyl-alpha-D-glucosamine 1-phosphate; UDP-N-acetyl-2-amino-2-deoxy-D-glucuronate; UDP-2-acetamido-4-dehydro-2,6-dideoxyglucose; UDP-2-acetamido-4-amino-2,4,6-trideoxy-alpha-D-glucose; UDP-N-acetyl-3-(1-carboxyvinyl)-D-glucosamine; D-Glucuronate 1-phosphate; D-Glucosaminide; alpha-D-Glucosamine 1-phosphate; UDP-N-acetyl-D-mannosaminouronate; N-Acetylneuraminate 9-phosphate; D-Galactosamine 6-phosphate; UDP-6-sulfoquinovose; UDP-N-acetyl-D-galactosaminuronic acid; GDP-L-gulose; UDP-L-Ara4N; UDP-L-Ara4FN; UDP-L-Ara4O; Undecaprenyl phosphate alpha-L-Ara4FN; Undecaprenyl phosphate alpha-L-Ara4N; alpha-D-Arabinopyranose 1-phosphate; N-Acetylmuramic acid 6-phosphate; GDP-D-arabinopyranose; CDP-4-dehydro-3,6-dideoxy-D-glucose epimer; CDP-ascarylose; UDP-4-keto-rhamnose; N-Acetyl-alpha-D-galactosamine 1-phosphate; UDP-L-arabinofuranose; UDP-2,3-diacetamido-2,3-dideoxy-alpha-D-glucuronate; UDP-2,3-diacetamido-2,3-dideoxy-alpha-D-mannuronate; 1,6-Anhydro-N-acetyl-beta-muramate; UDP-2-acetamido-2,6-dideoxy-beta-L-arabino-hexos-4-ulose; UDP-4-amino-4,6-dideoxy-N-acetyl-beta-L-altrosamine; UDP-2,4-bis(acetamido)-2,4,6-trideoxy-beta-L-altropyranose; 2,4-Bis(acetamido)-2,4,6-trideoxy-beta-L-altropyranose; Pseudaminic acid; CMP-pseudaminic acid; UDP-N,N'-diacetylbacillosamine; UDP-2-acetamido-3-amino-2,3-dideoxy-alpha-D-glucuronate; UDP-2-acetamido-2-deoxy-alpha-D-ribo-hex-3-uluronate; N,N'-Diacetyllegionaminate; CMP-N,N'-diacetyllegionaminate; 2,4-Diacetamido-2,4,6-trideoxy-D-mannopyranose; GDP-4-amino-4,6-dideoxy-alpha-D-mannose; GDP-4-acetamido-4,6-dideoxy-alpha-D-mannose; 3-Deoxy-D-glycero-D-galacto-non-2-ulopyranosonate; N-Acetylmuramic acid alpha-1-phosphate; 3-Deoxy-D-glycero-D-galacto-non-2-ulopyranosonate 9-phosphate; CMP-3-deoxy-D-glycero-D-galacto-non-2-ulopyranosonate; alpha-D-Galactosamine 1-phosphate; UDP-N-acetyl-alpha-D-xylosamine

Name of this pathway: Amino sugar and nucleotide sugar metabolism - Sinorhizobium garamanticum
KEGG pathway egi00520
Class: Metabolism > Carbohydrate metabolism

Modules complete in this genome:
* UDP-Glc biosynthesis, Glc => UDP-Glc (M00549)
* UDP-GlcNAc biosynthesis, prokaryotes, Fru-6P => UDP-GlcNAc (M00909)
* UDP-MurNAc biosynthesis, Fru-6P => UDP-MurNAc (M00995)
* UDP-Xyl/L-Ara biosynthesis, UDP-Glc => UDP-Xyl => UDP-L-Ala (M00997)
* UDP-GlcA/GalA biosynthesis, UDP-Glc => UDP-GlcA => UDP-GalA (M00999)
* GDP-Man biosynthesis, Fru-6P => GDP-Man (M01000)

Related pathways:
* Glycolysis / Gluconeogenesis; Pentose and glucuronate interconversions; Fructose and mannose metabolism; Galactose metabolism; Ascorbate and aldarate metabolism; Starch and sucrose metabolism; Polyketide sugar unit biosynthesis; Acarbose and validamycin biosynthesis; Lipopolysaccharide biosynthesis; Peptidoglycan biosynthesis
